L-phenylalanine biosynthesis in Oxalicibacterium flavum

Class: Amino-acid biosynthesis. Proteins placed by automatic annotation (unreviewed entries).

Sub-pathway: phenylpyruvate from prephenate
Step 1 of 1: prephenate dehydratase (EC 4.2.1.51); chorismate mutase (EC 5.4.99.5). Genes: GCM10007205_02920 (A0A8J2UP05)
  prephenate + H(+) = 3-phenylpyruvate + CO2 + H2O [RHEA:21648]
  chorismate = prephenate [RHEA:13897]
